7,8-dihydroneopterin triphosphate biosynthesis in Mycolicibacterium aurum

Class: Cofactor biosynthesis. Proteins placed by automatic annotation (unreviewed entries).

Sub-pathway: 7,8-dihydroneopterin triphosphate from GTP
Step 1 of 1: GTP cyclohydrolase I (EC 3.5.4.16). Genes: folE (NCTC10437_05128, A0A3S4U1Q7)
  GTP + H2O = 7,8-dihydroneopterin 3'-triphosphate + formate + H(+) [RHEA:17473]
